L-proline degradation into L-glutamate in Trichodelitschia bisporula

Class: Amino-acid degradation. Proteins placed by automatic annotation (unreviewed entries).

Sub-pathway: L-glutamate from L-proline
Step 2 of 2: L-glutamate gamma-semialdehyde dehydrogenase (EC 1.2.1.88). Genes: EJ06DRAFT_395757 (A0A6G1HZS6)
  L-glutamate 5-semialdehyde + NAD(+) + H2O = L-glutamate + NADH + 2 H(+) [RHEA:30235]
